A KEGG organism pathway
Organism: Phreatobacter cathodiphilus (Prokaryotes > Bacteria > Alphaproteobacteria > Phreatobacter)
Genes are placed on KEGG's reference pathway by orthology. The organism may not use every step.

Reactions:
- Trinitrotoluene => 4-Hydroxylamino-2,6-dinitrotoluene. Trinitrotoluene + 2 NADPH + 2 H+ <=> 4-Hydroxylamino-2,6-dinitrotoluene + 2 NADP+ + H2O (R08014, EC 1.-.-.-). Catalysed by N-ethylmaleimide reductase: C6569_17955.
- Trinitrotoluene => 4-Hydroxylamino-2,6-dinitrotoluene. Trinitrotoluene + 2 NADH + 2 H+ <=> 4-Hydroxylamino-2,6-dinitrotoluene + 2 NAD+ + H2O (R08017, EC 1.-.-.-). Catalysed by N-ethylmaleimide reductase: C6569_17955.
- Trinitrotoluene => 2-Hydroxylamino-4,6-dinitrotoluene. Trinitrotoluene + 2 NADH + 2 H+ <=> 2-Hydroxylamino-4,6-dinitrotoluene + 2 NAD+ + H2O (R08042, EC 1.-.-.-). Catalysed by N-ethylmaleimide reductase: C6569_17955.

The pathway described above: Nitrotoluene degradation - Phreatobacter cathodiphilus
KEGG pathway phr00633
Class: Metabolism > Xenobiotics biodegradation and metabolism
